Organism: Breznakiella homolactica RmG30, genome GCF_016616095.2 (Spirochaetota); 8 of 11 orthologous groups of one pathway present.

- Cdd, Cytidine deaminase (COG0295; EC 3.5.4.5): JFL75_RS20765 (WP_215628572.1, 132 aa)
- SsnA, Cytosine deaminase (COG0402; EC 3.5.4.1): JFL75_RS04865 (WP_215625565.1, 440 aa), JFL75_RS16630 (WP_223292687.1, 374 aa)
- Upp, Uracil phosphoribosyltransferase (COG0035; EC 2.4.2.9): JFL75_RS04635 (WP_215625521.1, 359 aa)
- Udk, Uridine kinase (COG0572; EC 2.7.1.48): JFL75_RS00385 (WP_215624731.1, 551 aa), JFL75_RS13230 (WP_215627145.1, 205 aa)
- DeoA, Thymidine phosphorylase (COG0213; EC 2.4.2.4): JFL75_RS09045 (WP_215626358.1, 436 aa)
- NrdA, Ribonucleotide reductase alpha subunit (COG0209; EC 1.17.4.1): JFL75_RS18195 (WP_215628094.1, 1193 aa)
- Udp, Uridine phosphorylase (COG2820; EC 2.4.2.3): JFL75_RS09790 (WP_215626500.1, 255 aa), JFL75_RS16965 (WP_215627860.1, 270 aa)
- URH1, Pyrimidine-specific ribonucleoside hydrolase (COG1957; EC 3.2.2.8): JFL75_RS05870 (WP_215625755.1, 315 aa), JFL75_RS10640 (WP_215626670.1, 299 aa), JFL75_RS15185 (WP_215627526.1, 306 aa)
Not found in this genome: PyrR (COG2065), NrdB (COG0208), Tdk (COG1435)

Pathway or system: Pyrimidine salvage.
